A KEGG organism pathway
Organism: Thermotoga maritima MSB8 (Prokaryotes > Bacteria > Thermotogota > Thermotoga)
The steps and any description are KEGG's general ones. This genome's genes are matched to them by orthology.

Reactions
Propanoyl-CoA => 2-Oxobutanoate. 2 Oxidized ferredoxin + 2-Oxobutanoate + CoA <=> 2 Reduced ferredoxin + Propanoyl-CoA + CO2 + 2 H+ (R01199, EC 1.2.7.1). Catalysed by pyruvate ferredoxin oxidoreductase alpha subunit: Tmari_0014; pyruvate ferredoxin oxidoreductase beta subunit: Tmari_0015; pyruvate ferredoxin oxidoreductase delta subunit: Tmari_0013; pyruvate ferredoxin oxidoreductase gamma subunit: Tmari_0012.
Propanoyl phosphate <=> Propanoyl-CoA. Propanoyl-CoA + Orthophosphate <=> Propanoyl phosphate + CoA (R00921, EC 2.3.1.8). Catalysed by phosphate acetyltransferase: Tmari_1136; putative phosphotransacetylase: Tmari_0373.
Enzyme N6-(dihydrolipoyl)lysine => Enzyme N6-(lipoyl)lysine. Enzyme N6-(dihydrolipoyl)lysine + NAD+ <=> Enzyme N6-(lipoyl)lysine + NADH + H+ (R07618, EC 1.8.1.4). Catalysed by dihydrolipoyl dehydrogenase: Tmari_0379.
Propanoate <=> Propanoyl phosphate. ATP + Propanoate <=> ADP + Propanoyl phosphate (R01353, EC 2.7.2.1). Catalysed by acetate kinase: Tmari_0272.
2-Hydroxybutanoic acid <=> 2-Oxobutanoate. 2-Hydroxybutanoic acid + NAD+ <=> 2-Oxobutanoate + NADH + H+ (R01000, EC 1.1.1.27). Catalysed by L-lactate dehydrogenase: Tmari_1882.
Glycerone phosphate => Methylglyoxal. Glycerone phosphate <=> Methylglyoxal + Orthophosphate (R01016, EC 4.2.3.3). Catalysed by methylglyoxal synthase: Tmari_1192.
Hydroxyacetone => Propane-1,2-diol. Propane-1,2-diol + NAD+ <=> Hydroxyacetone + NADH + H+ (R10717, EC 1.1.1.6). Catalysed by glycerol dehydrogenase: Tmari_0420.
(S)-Lactaldehyde <=> Methylglyoxal. (S)-Lactaldehyde + NAD+ <=> Methylglyoxal + NADH + H+ (R10715, EC 1.1.1.6). Catalysed by glycerol dehydrogenase: Tmari_0420.

This pathway is Propanoate metabolism - Thermotoga maritima MSB8.
KEGG pathway tmm00640
Class: Metabolism > Carbohydrate metabolism
